A KEGG organism pathway
Organism: Salicibibacter halophilus (Prokaryotes > Bacteria > Bacilli > Salicibibacter)
Projected from a reference pathway through KEGG orthologs, so not all of it need apply to this organism.

## Genes
* EPH95_09955: 16S ribosomal RNA [K01977]
* EPH95_10335: 16S ribosomal RNA [K01977]
* EPH95_10385: 16S ribosomal RNA [K01977]
* EPH95_10700: 16S ribosomal RNA [K01977]
* EPH95_16185: 16S ribosomal RNA [K01977]
* EPH95_17520: 16S ribosomal RNA [K01977]
* EPH95_09950: 23S ribosomal RNA [K01980]
* EPH95_10380: 23S ribosomal RNA [K01980]
* EPH95_10695: 23S ribosomal RNA [K01980]
* EPH95_16190: 23S ribosomal RNA [K01980]
* EPH95_17525: 23S ribosomal RNA [K01980]
* rrf (EPH95_09945): 5S ribosomal RNA [K01985]
* rrf (EPH95_10375): 5S ribosomal RNA [K01985]
* rrf (EPH95_10690): 5S ribosomal RNA [K01985]
* rrf (EPH95_16195): 5S ribosomal RNA [K01985]
* rrf (EPH95_16210): 5S ribosomal RNA [K01985]
* rpsA (EPH95_01090): 30S ribosomal protein S1 [K02945]
* rpsB (EPH95_03060): 30S ribosomal protein S2 [K02967]
* EPH95_10140: 30S ribosomal protein S3 [K02982]
* EPH95_08315: 30S ribosomal protein S4 [K02986]
* EPH95_10085: 30S ribosomal protein S5 [K02988]
* EPH95_11160: 30S ribosomal protein S6 [K02990]
* EPH95_10190: 30S ribosomal protein S7 [K02992]
* EPH95_10100: 30S ribosomal protein S8 [K02994]
* EPH95_10000: 30S ribosomal protein S9 [K02996]
* EPH95_10175: 30S ribosomal protein S10 [K02946]
* EPH95_10040: 30S ribosomal protein S11 [K02948]
* EPH95_10195: 30S ribosomal protein S12 [K02950]
* EPH95_10045: 30S ribosomal protein S13 [K02952]
* EPH95_10105: type Z 30S ribosomal protein S14 [K02954]
* EPH95_02955: 30S ribosomal protein S15 [K02956]
* EPH95_04580: 30S ribosomal protein S16 [K02959]
* EPH95_10125: 30S ribosomal protein S17 [K02961]
* rpsR (EPH95_11170): 30S ribosomal protein S18 [K02963]
* EPH95_10150: 30S ribosomal protein S19 [K02965]
* rpsT (EPH95_00030): 30S ribosomal protein S20 [K02968]
* EPH95_00105: 30S ribosomal protein S21 [K02970]
* EPH95_10225: 50S ribosomal protein L1 [K02863]
* EPH95_10155: 50S ribosomal protein L2 [K02886]
* EPH95_10170: 50S ribosomal protein L3 [K02906]
* EPH95_10165: 50S ribosomal protein L4 [K02926]
* EPH95_10110: 50S ribosomal protein L5 [K02931]
* EPH95_10095: 50S ribosomal protein L6 [K02933]
* EPH95_11185: 50S ribosomal protein L9 [K02939]
* EPH95_10220: 50S ribosomal protein L10 [K02864]
* rplK (EPH95_10230): 50S ribosomal protein L11 [K02867]
* EPH95_10215: 50S ribosomal protein L7/L12 [K02935]
* EPH95_10005: 50S ribosomal protein L13 [K02871]
* EPH95_10120: 50S ribosomal protein L14 [K02874]
* EPH95_10075: 50S ribosomal protein L15 [K02876]
* EPH95_10135: 50S ribosomal protein L16 [K02878]
* EPH95_10030: 50S ribosomal protein L17 [K02879]
* EPH95_10090: 50S ribosomal protein L18 [K02881]
* EPH95_04555: 50S ribosomal protein L19 [K02884]
* EPH95_07820: 50S ribosomal protein L20 [K02887]
* rplU (EPH95_07375): 50S ribosomal protein L21 [K02888]
* EPH95_10145: 50S ribosomal protein L22 [K02890]
* EPH95_10160: 50S ribosomal protein L23 [K02892]
* EPH95_10115: 50S ribosomal protein L24 [K02895]
* EPH95_10565: 50S ribosomal protein L25/general stress protein Ctc [K02897]
* EPH95_07365: 50S ribosomal protein L27 [K02899]
* EPH95_04665: 50S ribosomal protein L28 [K02902]
* EPH95_10130: 50S ribosomal protein L29 [K02904]
* EPH95_10080: 50S ribosomal protein L30 [K02907]
* EPH95_11660: type
* EPH95_04985: 50S ribosomal protein L32 [K02911]
* rpmG (EPH95_00395): 50S ribosomal protein L33 [K02913]
* EPH95_11050: 50S ribosomal protein L34 [K02914]
* EPH95_07825: 50S ribosomal protein L35 [K02916]
* EPH95_10050: 50S ribosomal protein L36 [K02919]

The pathway described above: Ribosome - Salicibibacter halophilus
KEGG pathway sale03010
Class: Genetic Information Processing > Translation
